Benzoate degradation - Tepidanaerobacter acetatoxydans Re1
KEGG pathway tep00362
Organism: Tepidanaerobacter acetatoxydans Re1 (Prokaryotes > Bacteria > Clostridia > Tepidanaerobacter)
Projected from a reference pathway through KEGG orthologs, so not all of it need apply to this organism.
Only part of this genome's gene assignments is listed here.
Class: Metabolism > Xenobiotics biodegradation and metabolism

Reactions:
* (S)-3-Hydroxybutanoyl-CoA => Acetoacetyl-CoA. (S)-3-Hydroxybutanoyl-CoA + NADP+ <=> Acetoacetyl-CoA + NADPH + H+ (R01976, EC 1.1.1.157). Catalysed by 3-hydroxybutyryl-CoA dehydrogenase: TepRe1_1952.
